Mycolic acid biosynthesis - Caldicellulosiruptor obsidiansis
KEGG pathway cob00074
Organism: Caldicellulosiruptor obsidiansis (Prokaryotes > Bacteria > other Bacillota > Caldicellulosiruptor)
Genes are placed on KEGG's reference pathway by orthology. The organism may not use every step.
Class: Metabolism > Lipid metabolism

Reactions
Malonyl-CoA + Acyl-carrier protein => Malonyl-[acyl-carrier protein]. Malonyl-CoA + Acyl-carrier protein <=> CoA + Malonyl-[acyl-carrier protein] (R01626, EC 2.3.1.39). Catalysed by [acyl-carrier-protein] S-malonyltransferase: COB47_1377.
Apo-[acyl-carrier protein] => Acyl-carrier protein. CoA + Apo-[acyl-carrier protein] <=> Adenosine 3',5'-bisphosphate + Acyl-carrier protein (R01625, EC 2.7.8.7). Catalysed by holo-[acyl-carrier protein] synthase: COB47_1714.

Other genes on the map
COB47_1375: acyl carrier protein [K02078]
